# Insect hormone biosynthesis - Mirounga angustirostris (Northern elephant seal)
KEGG pathway mano00981
Organism: Mirounga angustirostris (Northern elephant seal) (Eukaryotes > Animals > Mammals > Carnivora)
Derived from the reference map by orthology, which does not show that the pathway is active here.
Only part of this genome's gene assignments is listed here.
Class: Metabolism > Metabolism of terpenoids and polyketides

## Reactions
- 2-trans,6-trans-Farnesal => Farnesoic acid. 2-trans,6-trans-Farnesal + NAD+ + H2O <=> Farnesoic acid + NADH + H+ (R08146, EC 1.2.1.3). Catalysed by aldehyde dehydrogenase (NAD+): ALDH3A2 (123840586), 123847815, ALDH1B1 (123849808), ALDH2 (123853072), ALDH16A1 (123855858).
